L-tryptophan biosynthesis in Thermotoga petrophila RKU-1

Class: Amino-acid biosynthesis. Proteins placed by automatic annotation (unreviewed entries).

Sub-pathway: L-tryptophan from chorismate
Step 2 of 5: anthranilate phosphoribosyltransferase (EC 2.4.2.18). Genes: trpD (Tpet_0784, A5IKT0)
  N-(5-phospho-beta-D-ribosyl)anthranilate + diphosphate = 5-phospho-alpha-D-ribose 1-diphosphate + anthranilate [RHEA:11768]
Step 4 of 5: indole-3-glycerol-phosphate synthase (EC 4.1.1.48). Genes: Tpet_0785 (A5IKT1)
  1-(2-carboxyphenylamino)-1-deoxy-D-ribulose 5-phosphate + H(+) = (1S,2R)-1-C-(indol-3-yl)glycerol 3-phosphate + CO2 + H2O [RHEA:23476]
Step 5 of 5: tryptophan synthase (EC 4.2.1.20). Genes: trpB (Tpet_0382, A5IJN5), trpB (Tpet_0787, A5IKT3)
  (1S,2R)-1-C-(indol-3-yl)glycerol 3-phosphate + L-serine = D-glyceraldehyde 3-phosphate + L-tryptophan + H2O [RHEA:10532]
